Folate biosynthesis - Dietzia psychralcaliphila
KEGG pathway dpc00790
Organism: Dietzia psychralcaliphila (Prokaryotes > Bacteria > Actinomycetota > Dietzia)
Projected from a reference pathway through KEGG orthologs, so not all of it need apply to this organism.
Class: Metabolism > Metabolism of cofactors and vitamins

Tetrahydrofolate biosynthesis, GTP => THF (module M00126, complete in this genome)
(1) GTP => Formamidopyrimidine nucleoside triphosphate. GTP + H2O <=> Formamidopyrimidine nucleoside triphosphate (R00428, EC 3.5.4.16). Catalysed by GTP cyclohydrolase IA: A6048_02710.
(2) Formamidopyrimidine nucleoside triphosphate => 2,5-Diaminopyrimidine nucleoside triphosphate. Formamidopyrimidine nucleoside triphosphate + H2O <=> 2,5-Diaminopyrimidine nucleoside triphosphate + Formate (R05046, EC 3.5.4.16). Catalysed by GTP cyclohydrolase IA: A6048_02710.
(3) 2,5-Diaminopyrimidine nucleoside triphosphate <=> 2,5-Diamino-6-(5'-triphosphoryl-3',4'-trihydroxy-2'-oxopentyl)-amino-4-oxopyrimidine (R05048, EC 3.5.4.16). Catalysed by GTP cyclohydrolase IA: A6048_02710.
(4) 2,5-Diamino-6-(5'-triphosphoryl-3',4'-trihydroxy-2'-oxopentyl)-amino-4-oxopyrimidine => 7,8-Dihydroneopterin 3'-triphosphate. 7,8-Dihydroneopterin 3'-triphosphate + H2O <=> 2,5-Diamino-6-(5'-triphosphoryl-3',4'-trihydroxy-2'-oxopentyl)-amino-4-oxopyrimidine (R04639, EC 3.5.4.16). Catalysed by GTP cyclohydrolase IA: A6048_02710.
(5) 7,8-Dihydroneopterin 3'-triphosphate => Dihydroneopterin phosphate. Reaction R04638. No gene is listed for this step.
(6) Dihydroneopterin phosphate => 7,8-Dihydroneopterin. Reaction R04621. No gene is listed for this step.
* Alternative to steps 5-6: 7,8-Dihydroneopterin 3'-triphosphate => 7,8-Dihydroneopterin. 7,8-Dihydroneopterin 3'-triphosphate + 3 H2O <=> 7,8-Dihydroneopterin + 3 Orthophosphate (R04620, EC 3.1.3.1). Catalysed by alkaline phosphatase D: A6048_14950.
(7) 7,8-Dihydroneopterin => 6-(Hydroxymethyl)-7,8-dihydropterin. 7,8-Dihydroneopterin <=> Glycolaldehyde + 6-(Hydroxymethyl)-7,8-dihydropterin (R03504, EC 4.1.2.25). Catalysed by 7,8-dihydroneopterin aldolase/epimerase/oxygenase: A6048_02720.
(8) 6-(Hydroxymethyl)-7,8-dihydropterin => 6-Hydroxymethyl-7,8-dihydropterin diphosphate. ATP + 6-(Hydroxymethyl)-7,8-dihydropterin <=> AMP + 6-Hydroxymethyl-7,8-dihydropterin diphosphate (R03503, EC 2.7.6.3). Catalysed by 2-amino-4-hydroxy-6-hydroxymethyldihydropteridine diphosphokinase: A6048_02725.
(9) From the product of step 7: 6-(Hydroxymethyl)-7,8-dihydropterin => Dihydropteroate. 6-(Hydroxymethyl)-7,8-dihydropterin + 4-Aminobenzoate <=> Dihydropteroate + H2O (R03066, EC 2.5.1.15). Catalysed by dihydropteroate synthase: A6048_02715.
(10) From the product of step 8: 6-Hydroxymethyl-7,8-dihydropterin diphosphate => Dihydropteroate. 6-Hydroxymethyl-7,8-dihydropterin diphosphate + 4-Aminobenzoate <=> Diphosphate + Dihydropteroate (R03067, EC 2.5.1.15). Catalysed by dihydropteroate synthase: A6048_02715.
(11) Dihydropteroate => Dihydrofolate. ATP + Dihydropteroate + L-Glutamate <=> ADP + Orthophosphate + Dihydrofolate (R02237, EC 6.3.2.12, 6.3.2.17). Catalysed by dihydrofolate synthase / folylpolyglutamate synthase: A6048_05575.
(12) Dihydrofolate <=> Tetrahydrofolate. Tetrahydrofolate + NAD+ <=> Dihydrofolate + NADH + H+ (R00936, EC 1.5.1.3). Catalysed by dihydrofolate reductase: A6048_12115. Alternatively: Tetrahydrofolate + NADP+ <=> Dihydrofolate + NADPH + H+ (R00939, EC 1.5.1.3). Catalysed by dihydrofolate reductase: A6048_12115.

Molybdenum cofactor biosynthesis, GTP => molybdenum cofactor (module M00880, partly present)
(1) GTP => (8S)-3',8-Cyclo-7,8-dihydroguanosine 5'-triphosphate. GTP + S-Adenosyl-L-methionine + Reduced acceptor <=> (8S)-3',8-Cyclo-7,8-dihydroguanosine 5'-triphosphate + 5'-Deoxyadenosine + L-Methionine + Acceptor (R09394, EC 4.1.99.22). Catalysed by GTP 3',8-cyclase: A6048_00815.
(2) (8S)-3',8-Cyclo-7,8-dihydroguanosine 5'-triphosphate => Precursor Z. (8S)-3',8-Cyclo-7,8-dihydroguanosine 5'-triphosphate + H2O <=> Precursor Z + Diphosphate (R11372, EC 4.6.1.17). Catalysed by cyclic pyranopterin monophosphate synthase: A6048_00735.
(3) Precursor Z => Molybdopterin. Precursor Z + 2 Thiocarboxy-[sulfur-carrier protein] <=> Molybdopterin + 2 Sulfur-carrier protein (R09395, EC 2.8.1.12). Catalysed by molybdopterin synthase catalytic subunit: A6048_00730.
(4) Molybdopterin => Adenylated molybdopterin. Reaction R09726. No gene is listed for this step.
(5) Adenylated molybdopterin => Molybdoenzyme molybdenum cofactor. Adenylated molybdopterin + Molybdate <=> Molybdoenzyme molybdenum cofactor + AMP + H2O (R09735, EC 2.10.1.1). Catalysed by molybdopterin molybdotransferase: A6048_00805, A6048_11820.

Further reactions
* GTP => 2,5-Diamino-6-(5-phospho-D-ribosylamino)pyrimidin-4(3H)-one. GTP + 4 H2O <=> Formate + 2,5-Diamino-6-(5-phospho-D-ribosylamino)pyrimidin-4(3H)-one + 2 Orthophosphate (R00425, EC 3.5.4.25). Catalysed by 3,4-dihydroxy 2-butanone 4-phosphate synthase / GTP cyclohydrolase II: A6048_08575.
* 7,8-Dihydroneopterin => 7,8-Dihydroxanthopterin. 7,8-Dihydroneopterin + Oxygen <=> 7,8-Dihydroxanthopterin + Formate + Glycolaldehyde (R11037, EC 1.13.11.81). Catalysed by 7,8-dihydroneopterin aldolase/epimerase/oxygenase: A6048_02720.
* 7,8-Dihydroneopterin <=> 7,8-Dihydromonapterin (R11073, EC 5.1.99.8). Catalysed by 7,8-dihydroneopterin aldolase/epimerase/oxygenase: A6048_02720.
* Dihydrofolate <=> Folate. Dihydrofolate + NAD+ <=> Folate + NADH + H+ (R02235, EC 1.5.1.3). Catalysed by dihydrofolate reductase: A6048_12115.
* Folate => Tetrahydrofolate. Tetrahydrofolate + 2 NAD+ <=> Folate + 2 NADH + 2 H+ (R00937, EC 1.5.1.3). Catalysed by dihydrofolate reductase: A6048_12115.
* Tetrahydrofolate <=> THF-L-glutamate. ATP + Tetrahydrofolate + L-Glutamate <=> ADP + Orthophosphate + THF-L-glutamate (R00942, EC 6.3.2.17). Catalysed by dihydrofolate synthase / folylpolyglutamate synthase: A6048_05575.
* Folate => Tetrahydrofolate. Tetrahydrofolate + 2 NADP+ <=> Folate + 2 NADPH + 2 H+ (R00940, EC 1.5.1.3). Catalysed by dihydrofolate reductase: A6048_12115.
* Dihydrofolate <=> Folate. Dihydrofolate + NADP+ <=> Folate + NADPH + H+ (R02236, EC 1.5.1.3). Catalysed by dihydrofolate reductase: A6048_12115.
* 4a-Hydroxytetrahydrobiopterin => Dihydrobiopterin. 4a-Hydroxytetrahydrobiopterin <=> Dihydrobiopterin + H2O (R04734, EC 4.2.1.96). Catalysed by 4a-hydroxytetrahydrobiopterin dehydratase: A6048_01830.
* 7,8-Dihydrobiopterin => Tetrahydrobiopterin. Tetrahydrobiopterin + NADP+ <=> 7,8-Dihydrobiopterin + NADPH + H+ (R11765, EC 1.5.1.3). Catalysed by dihydrofolate reductase: A6048_12115.
* Chorismate => 4-Amino-4-deoxychorismate. Chorismate + L-Glutamine <=> 4-Amino-4-deoxychorismate + L-Glutamate (R01716, EC 2.6.1.85). Catalysed by para-aminobenzoate synthetase component II: A6048_00155; para-aminobenzoate synthetase component I: A6048_11740.
* 4-Amino-4-deoxychorismate => 4-Aminobenzoate. 4-Amino-4-deoxychorismate <=> 4-Aminobenzoate + Pyruvate (R05553, EC 4.1.3.38). Catalysed by 4-amino-4-deoxychorismate lyase: A6048_03695.
* THF-polyglutamate <=> THF-polyglutamate. ATP + THF-polyglutamate(n) + L-Glutamate <=> ADP + Orthophosphate + THF-polyglutamate(n+1) (R04241, EC 6.3.2.17). Catalysed by dihydrofolate synthase / folylpolyglutamate synthase: A6048_05575.

Modules complete in this genome
* Tetrahydrofolate biosynthesis, GTP => THF (M00126)
